Fe-Mo cofactor biosynthesis in Parashewanella curva

Class: Cofactor biosynthesis. Proteins placed by automatic annotation (unreviewed entries).

Other members. Genes: D5018_14010 (A0A3L8PUI1)
